Organism: Digitaria exilis
Source: MapMan bin assignment (PLAZA 5.0)

Genes assigned to this bin (6):
Dexi1A01G0002560, Dexi2B01G0016550, Dexi6B01G0012990, Dexi6A01G0014700, Dexi1B01G0002510, Dexi2A01G0017560

MapMan bin: Vesicle trafficking > post-Golgi trafficking > target membrane fusion > membrane fusion complexes > Qb-type SNARE components > GOS-group component
Identifier: 22.3.5.1.2.3
Parent bin: Vesicle trafficking > post-Golgi trafficking > target membrane fusion > membrane fusion complexes > Qb-type SNARE components
